One subsystem of EMBL GEMs Mycobacterium setense DSM 45070, a genome-scale metabolic model of Mycobacterium setense DSM 45070: 6 reactions and 10 genes.
The model file names no subsystems; reactions are grouped by the subsystem or pathway that their identifiers have in BiGG, VMH, KEGG or MetaCyc, so a group may be only a fragment of its pathway.

1. Fatty acid  CoA ligase  hexadecanoate, EC 6.2.1.3
   ATP + Coenzyme A + Hexadecanoate (n-C16:0) → AMP + Palmitoyl-CoA (n-C16:0CoA) + Diphosphate  (cytosol)
   Genes: WP_039318734.1 or WP_039325483.1 or WP_039379350.1 or WP_039380505.1 or WP_039381973.1 or WP_039382652.1 or WP_039382906.1 or WP_052235825.1 or WP_082017381.1

2. Fatty acid  CoA ligase  hexadecenoate
   ATP + Coenzyme A + Hexadecenoate (n-C16:1) → AMP + Hexadecenoyl-CoA (n-C16:1CoA) + Diphosphate  (cytosol)
   Genes: WP_039318734.1 or WP_039325483.1 or WP_039382652.1 or WP_039382906.1 or WP_052235825.1

3. Fatty acid  CoA ligase  octadecanoate, EC 6.2.1.3
   ATP + Coenzyme A + Octadecanoate (n-C18:0) → AMP + Diphosphate + Stearoyl-CoA (n-C18:0CoA)  (cytosol)
   Genes: WP_039325483.1

4. Fatty acid  CoA ligase  octadecenoate
   ATP + Coenzyme A + Octadecenoate (n-C18:1) → AMP + Octadecenoyl-CoA (n-C18:1CoA) + Diphosphate  (cytosol)
   Genes: WP_039318734.1 or WP_039325483.1 or WP_039379572.1 or WP_039382652.1 or WP_039382906.1 or WP_052235825.1

5. Fatty-acid--CoA ligase
   ATP + Coenzyme A + Arachidic acid → AMP + Diphosphate + Arachidyl coenzyme A  (cytosol)
   Genes: WP_039325483.1

6. Fatty-acid--CoA ligase (octanoate), EC 6.2.1.3
   ATP + Coenzyme A + Octanoate (n-C8:0) → AMP + Octanoyl-CoA (n-C8:0CoA) + Diphosphate  (cytosol)
   Genes: WP_039325483.1 or WP_039379350.1 or WP_082017381.1

Subsystem: Fatty acid activation